CRISPR-Cas system in Bisgaardia hudsonensis M327992

Genome GCF_013377195.1 (Gammaproteobacteria); 9 of 46 orthologous groups present.

- Csm5, CRISPR-Cas system type III CSM-effector complex subunit Csm5, RAMP superfamily Cas7 group (COG1332): A6A11_RS06055 (WP_132022583.1, 545 aa)
- Csm3, CRISPR-Cas system type III CSM-effector complex subunit Csm3, RAMP superfamily Cas7 group (COG1337): A6A11_RS06045 (WP_132022589.1, 232 aa)
- Cas2, CRISPR/Cas system-associated endoribonuclease Cas2 (COG1343): A6A11_RS06075 (WP_132022576.1, 93 aa), A6A11_RS06085 (WP_132022572.1, 90 aa)
- Cas10, CRISPR/Cas system-associated protein Cas10, large subunit of type III CRISPR-Cas systems, contains HD superfamily nuclease domain (COG1353): A6A11_RS06035 (WP_132022595.1, 767 aa)
- Csm2, CRISPR-Cas system type III CSM-effector complex small subunit Csm2 (COG1421): A6A11_RS06040 (WP_132022592.1, 135 aa)
- Cas1, CRISPR-Cas system-associated integrase Cas1 (COG1518): A6A11_RS01805 (WP_132021402.1, 304 aa), A6A11_RS06080 (WP_132022574.1, 357 aa)
- Csm4, CRISPR-Cas system type III CSM-effector complex subunit Csm4, RAMP superfamily Cas5 group (COG1567): A6A11_RS06050 (WP_132022586.1, 308 aa)
- Cas9, CRISPR-Cas system type-II protein Cas9 (COG3513): A6A11_RS01800 (WP_132021400.1, 1053 aa)
- Cas6a, CRISPR/Cas system endoribonuclease Cas6, RAMP superfamily (COG5551): A6A11_RS06060 (WP_132022581.1, 307 aa)
Not found in this genome: Cas3 (COG1203), Cmr4 (COG1336), Cmr1 (COG1367), Cas4 (COG1468), Csx1 (COG1517), Cas6 (COG1583), Cmr6 (COG1604), Cas5 (COG1688), Cmr3 (COG1769), Cas7 (COG1857), Cas3 (COG2254), Cmr5 (COG3337), Csa3 (COG3415), Cas7 (COG3649), Csm6 (COG4006), Cas4 (COG4343), Cas10d (COG5930), Cas12a (COG5931), Cas3f (COG5932), Cas5f (COG5933), Cas6e (COG5934), Cas6f (COG5935), Cas7f (COG5936), Cas8a4 (COG5937), Cas8b1 (COG5938), Cas8b2 (COG5939), Cas8b3 (COG5940), Cas8c (COG5941), Cas8e (COG5942), Cas8f (COG5943), Cas8g1 (COG5944), Csb1gr7 (COG5945), Csb5gr5 (COG5946), Csc1gr5 (COG5947), Csc2gr7 (COG5948), Cse2gr11 (COG5949), Csx10gr5 (COG5950)
